DNA damage response > DNA repair polymerase activities > DNA polymerase eta (POLH)
Zea mays, MapMan bin assignment (MapMan store resource 537)

Identifier: 14.2.1
Parent bin: DNA damage response > DNA repair polymerase activities

Genes assigned to this bin (12):
LOC103648396 LOC103651191 Zm00001d023711 Zm00001d037012 LOC103640146 Zm00001d019198 LOC103645071 Zm00001d053264 Zm00001d014510 LOC103637777 Zm00001d014511 LOC103655706
